Organism: Phaeodactylibacter xiamenensis. Proteins placed by automatic annotation (unreviewed entries).

Sub-pathway: N(2)-acetyl-L-ornithine from L-glutamate
Step 1 of 4: amino-acid N-acetyltransferase (EC 2.3.1.1); glutamate N-acetyltransferase (EC 2.3.1.35). Genes: argJ (IX84_05335, A0A098SAL5)
  L-glutamate + acetyl-CoA = N-acetyl-L-glutamate + CoA + H(+) [RHEA:24292]
  N(2)-acetyl-L-ornithine + L-glutamate = N-acetyl-L-glutamate + L-ornithine [RHEA:15349]
Step 2 of 4: acetylglutamate kinase (EC 2.7.2.8). Genes: argB (IX84_10345, A0A098S7X5), argB (IX84_05350, A0A098SBZ9)
  N-acetyl-L-glutamate + ATP = N-acetyl-L-glutamyl 5-phosphate + ADP [RHEA:14629]
Step 3 of 4: N-acetyl-gamma-glutamyl-phosphate reductase (EC 1.2.1.38). Genes: argC (IX84_10335, A0A098S6Q1), argC (IX84_05340, A0A098SDT6)
  N-acetyl-L-glutamate 5-semialdehyde + phosphate + NADP(+) = N-acetyl-L-glutamyl 5-phosphate + NADPH + H(+) [RHEA:21588]

Sub-pathway: carbamoyl phosphate from bicarbonate
Step 1 of 1: carbamoyl-phosphate synthase (glutamine-hydrolyzing) (EC 6.3.5.5). Genes: carA (IX84_14065, A0A098S6A5)
  hydrogencarbonate + L-glutamine + 2 ATP + H2O = carbamoyl phosphate + L-glutamate + 2 ADP + phosphate + 2 H(+) [RHEA:18633]
  L-glutamine + H2O = L-glutamate + NH4(+) [RHEA:15889]

Sub-pathway: L-arginine from L-ornithine and carbamoyl phosphate
Step 3 of 3: argininosuccinate lyase (EC 4.3.2.1). Genes: argH (IX84_10370, A0A098S7Y0)
  2-(N(omega)-L-arginino)succinate = fumarate + L-arginine [RHEA:24020]

Not placed at a step:
Member: N-succinylornithine carbamoyltransferase (EC 2.1.3.11). Genes: argF' (IX84_10340, A0A098S7X6)
  N(2)-succinyl-L-ornithine + carbamoyl phosphate = N(2)-succinyl-L-citrulline + phosphate + H(+) [RHEA:25884]
Other members. Genes: IX84_10330 (A0A098S990)

Pathway: L-arginine biosynthesis (amino-acid biosynthesis) in Phaeodactylibacter xiamenensis.
